Oxidative phosphorylation in Oxalicibacterium flavum

Class: Energy metabolism. Proteins placed by automatic annotation (unreviewed entries).

Member: cytochrome-c oxidase (EC 7.1.1.9). Genes: GCM10007205_21600 (A0A8J2UNF2), ctaD (GCM10007205_15160, A0A8J2XXX6)
  4 Fe(II)-[cytochrome c] + O2 + 8 H(+)(in) = 4 Fe(III)-[cytochrome c] + 2 H2O + 4 H(+)(out) [RHEA:11436]
